# DNA replication - Chlorobium phaeobacteroides BS1
KEGG pathway cpb03030
Organism: Chlorobium phaeobacteroides BS1 (Prokaryotes > Bacteria > Chlorobiota > Chlorobium)
Genes are placed on KEGG's reference pathway by orthology. The organism may not use every step.
Class: Genetic Information Processing > Replication and repair

[Genes]
- Cphamn1_0479: Exonuclease RNase T and DNA polymerase III [K02342; EC 2.7.7.7]
- Cphamn1_1305: DNA polymerase III, epsilon subunit [K02342; EC 2.7.7.7]
- Cphamn1_2155: DNA-directed DNA polymerase [K02342; EC 2.7.7.7]
- Cphamn1_1014: DNA polymerase III, subunits gamma and tau [K02343; EC 2.7.7.7]
- Cphamn1_0606: DNA-directed DNA polymerase [K02341; EC 2.7.7.7]
- Cphamn1_2201: DNA polymerase III, delta subunit [K02340; EC 2.7.7.7]
- Cphamn1_0002: DNA polymerase III, beta subunit [K02338; EC 2.7.7.7]
- Cphamn1_0364: replicative DNA helicase [K02314; EC 5.6.2.3]
- Cphamn1_0631: DNA primase [K02316; EC 2.7.7.101]
- Cphamn1_0163: single-strand binding protein [K03111]
- Cphamn1_2200: single-strand binding protein [K03111]
- Cphamn1_0600: Ribonuclease H [K03469; EC 3.1.26.4]
- Cphamn1_0018: Ribonuclease H [K03470; EC 3.1.26.4]
- Cphamn1_0540: DNA polymerase I [K02335; EC 2.7.7.7]
- Cphamn1_0463: DNA ligase, NAD-dependent [K01972; EC 6.5.1.2]
